Oxidative phosphorylation in Actinomadura latina

Class: Energy metabolism. Proteins placed by automatic annotation (unreviewed entries).

Member: cytochrome-c oxidase (EC 7.1.1.9). Genes: ctaD (HGB48_22055, A0A846Z0Q2)
  4 Fe(II)-[cytochrome c] + O2 + 8 H(+)(in) = 4 Fe(III)-[cytochrome c] + 2 H2O + 4 H(+)(out) [RHEA:11436]
